Pathway: Degradation of flavonoids - Paenibacillus roseipurpureus
KEGG pathway proo00946
Organism: Paenibacillus roseipurpureus (Prokaryotes > Bacteria > Bacilli > Paenibacillus)
The steps and any description are KEGG's general ones. This genome's genes are matched to them by orthology.
Class: Metabolism > Biosynthesis of other secondary metabolites

Reactions
* Daidzin => Daidzein. Daidzin + H2O <=> Daidzein + beta-D-Glucose (R13051, EC 3.2.1.21). Catalysed by beta-glucosidase: MJB10_03150, MJB10_08155.
* Genistin => Genistein. Genistin + H2O <=> Genistein + beta-D-Glucose (R13052, EC 3.2.1.21). Catalysed by beta-glucosidase: MJB10_03150, MJB10_08155.
* Rutin => Isoquercitrin. Rutin + H2O <=> Isoquercitrin + beta-L-Rhamnose (R13063, EC 3.2.1.40). Catalysed by alpha-L-rhamnosidase: MJB10_08850, MJB10_09380.
* Isoquercitrin => Quercetin. Isoquercitrin + H2O <=> Quercetin + beta-D-Glucose (R13065, EC 3.2.1.21). Catalysed by beta-glucosidase: MJB10_03150, MJB10_08155.
* Naringin => Naringenin 7-O-beta-D-glucoside. Naringin + H2O <=> Naringenin 7-O-beta-D-glucoside + beta-L-Rhamnose (R13064, EC 3.2.1.40). Catalysed by alpha-L-rhamnosidase: MJB10_08850, MJB10_09380.
* Naringenin 7-O-beta-D-glucoside => Naringenin. Naringenin 7-O-beta-D-glucoside + H2O <=> Naringenin + beta-D-Glucose (R13081, EC 3.2.1.21). Catalysed by beta-glucosidase: MJB10_03150, MJB10_08155.
